Organism: Ricinus communis
Source: CastorbeanCyc enzyme list, placed on PMN pathways by enzyme name (computationally predicted pathway/genome database)

Reactions in order:
1. L-phenylalanine => trans-cinnamate + ammonium (EC 4.3.1.25, 4.3.1.24)
   enzyme: phenylalanine ammonia-lyase, encoded by 29912.T000017, 29912.T000018, 29912.T000019, 29912.T000020, 28507.T000001, 30078.T000112, 29638.T000001
2. trans-cinnamate + coenzyme A + ATP => (E)-cinnamoyl-CoA + AMP + diphosphate (EC 6.2.1)
   enzyme: cinnamate:CoA ligase, encoded by 29769.T000001

Genes (8): 29912.T000017, 29912.T000018, 29912.T000019, 29912.T000020, 28507.T000001, 30078.T000112, 29638.T000001, 29769.T000001

The pathway described above is: cinnamoyl-CoA biosynthesis

Identifier: PWY-6457
Synonyms: (E)-cinnamoyl-CoA biosynthesis; trans-cinnamoyl-coenzyme A biosynthesis; cinnamoyl-CoA biosynthesis
Pathway class: Aromatic Compound Biosynthesis; Cinnamate Biosynthesis
Linked pathways: salicylate -> volatile benzenoid biosynthesis I (ester formation); benzoyl-CoA -> volatile benzenoid biosynthesis I (ester formation)
Evidence in the reference record: experimental
References: PMID 12502351, 12082112, 12511484, 19896942

Summary (from the reference record of this pathway):
General Background (E)-cinnamoyl-CoA and the closely related compound, 4-coumaroyl-CoA are important precursors to a number of compound classes, including phenylpropanoids, flavonoids, and volatile benzenoids in plants and polyketides in plants and bacteria [PMID 12502351, 19258320]. Members of these classes can play many roles, for instance as defense, signaling, pigment, and aroma compounds. About This Pathway Both (E)-cinnamoyl-CoA and 4-coumaroyl-CoA are derived from trans-cinnamate produced from L-phenylalanine by the activity of a phenylalanine ammonia lysase (PAL). Their only structural difference is the presence of a hydroxyl group in the 4-position on the benzene ring. If the hydroxyl group is added directly to trans-cinnamate, then 4-coumaroyl-CoA can be made without a (E)-cinnamoyl-CoA intermediate (see phenylpropanoid biosynthesis, initial reactions and phenylpropanoid biosynthesis). However, as shown in this pathway, trans-cinnamate can be also be a direct substrate for a CoA ligase. In some cases, the (E)-cinnamoyl-CoA generated by this enzyme may be used directly in secondary metabolic pathways (e.g. benzoate biosynthesis I (CoA-dependent, β-oxidative), pinobanksin biosynthesis), however, it may also be used to produce 4-coumaroyl-CoA through a late hydroxylation (e.g. curcuminoid biosynthesis). Although PAL has been well-characterized in plants since its initial discovery in 1961 [PMID 14458851], it wasn't until much later than an enzyme believed to be responsible for catalyzing the second step in this pathway was first identified in bacteria [PMID 12502351]. In plants, the first step in this pathway is often rate limiting, for example, in the production of flavonoids. Therefore, expression levels and activity levels of PAL are often highly regulated and changes are induced by different stresses (rev. in [PMID 17612622], ex. in [PMID 16456646]).
